RNA processing > organelle machinery > pre-mRNA splicing > plastidial RNA splicing > group-II intron splicing > CRS2-CAF splicing factor complexes > component CRS2
Triticum turgidum, MapMan bin assignment (PLAZA 5.0)

Identifier: 16.11.4.1.1.9.1
Parent bin: RNA processing > organelle machinery > pre-mRNA splicing > plastidial RNA splicing > group-II intron splicing > CRS2-CAF splicing factor complexes

Genes assigned to this bin (2):
- TRITD3Av1G008310
- TRITD3Bv1G012330
